Acarbose and validamycin biosynthesis - Yersinia rochesterensis
KEGG pathway ykr00525
Organism: Yersinia rochesterensis (Prokaryotes > Bacteria > Enterobacteria > Yersinia)
Derived from the reference map by orthology, which does not show that the pathway is active here.
Class: Metabolism > Biosynthesis of other secondary metabolites

## Reactions
- D-Glucose 1-phosphate => dTDP-glucose. dTTP + D-Glucose 1-phosphate <=> Diphosphate + dTDP-glucose (R02328, EC 2.7.7.24). Catalysed by glucose-1-phosphate thymidylyltransferase: rfbA (CH54_2755).
- dTDP-glucose => dTDP-4-oxo-6-deoxy-D-glucose. dTDP-glucose <=> dTDP-4-oxo-6-deoxy-D-glucose + H2O (R06513, EC 4.2.1.46). Catalysed by dTDP-glucose 4,6-dehydratase: rfbB (CH54_2754).
